L-histidine degradation into L-glutamate in Roseivirga misakiensis

Class: Amino-acid degradation. Proteins placed by automatic annotation (unreviewed entries).

Sub-pathway: N-formimidoyl-L-glutamate from L-histidine
Step 1 of 3: histidine ammonia-lyase (EC 4.3.1.3). Genes: BFP71_10315 (A0A1E5SLE7)
  L-histidine = trans-urocanate + NH4(+) [RHEA:21232]
Step 2 of 3: urocanate hydratase (EC 4.2.1.49). Genes: BFP71_10310 (A0A1E5SLC9)
  4-imidazolone-5-propanoate = trans-urocanate + H2O [RHEA:13101]
Step 3 of 3: imidazolonepropionase (EC 3.5.2.7). Genes: BFP71_10305 (A0A1E5SLD1)
  4-imidazolone-5-propanoate + H2O = N-formimidoyl-L-glutamate [RHEA:23660]
